Nicotinate and nicotinamide metabolism - Bradyrhizobium dasycarpae
KEGG pathway bdy00760
Organism: Bradyrhizobium dasycarpae (Prokaryotes > Bacteria > Alphaproteobacteria > Bradyrhizobium)
Projected from a reference pathway through KEGG orthologs, so not all of it need apply to this organism.
Only part of this genome's gene assignments is listed here.
Class: Metabolism > Metabolism of cofactors and vitamins

## Reactions
Iminoaspartate => Quinolinate. Quinolinate + 2 H2O + Orthophosphate <=> Iminoaspartate + Glycerone phosphate (R04292, EC 2.5.1.72). Catalysed by quinolinate synthase: nadA (ACETMP_15005).
Nicotinate D-ribonucleotide <=> Deamino-NAD+. ATP + Nicotinate D-ribonucleotide <=> Diphosphate + Deamino-NAD+ (R03005, EC 2.7.7.18). Catalysed by nicotinate-nucleotide adenylyltransferase: ACETMP_22650.
2-Formylglutarate => (S)-2-(Hydroxymethyl)glutarate. 2-Formylglutarate + NADH + H+ <=> (S)-2-(Hydroxymethyl)glutarate + NAD+ (R07985, EC 1.1.1.291). Catalysed by 2-hydroxymethylglutarate dehydrogenase: ACETMP_16425.
Nicotinate D-ribonucleotide => Nicotinate D-ribonucleoside. Nicotinate D-ribonucleotide + H2O <=> Nicotinate D-ribonucleoside + Orthophosphate (R03346, EC 3.1.3.5). Catalysed by 5'/3'-nucleotidase: surE (ACETMP_07460).
Deamino-NAD+ => Nicotinate D-ribonucleotide. Deamino-NAD+ + H2O <=> AMP + Nicotinate D-ribonucleotide (R03004, EC 3.6.1.22, 3.6.1.9). Catalysed by NAD+ diphosphatase: nudC (ACETMP_26230); nucleoside triphosphate diphosphatase: mazG (ACETMP_06400).
Nicotinamide => Nicotinate. Nicotinamide + H2O <=> Nicotinate + Ammonia (R01268, EC 3.5.1.19). Catalysed by nicotinamidase/pyrazinamidase: pncA (ACETMP_06785), pncA (ACETMP_23915).
NAD+ => Nicotinamide D-ribonucleotide. NAD+ + H2O <=> AMP + Nicotinamide D-ribonucleotide (R00103, EC 3.6.1.22, 3.6.1.9). Catalysed by NAD+ diphosphatase: nudC; nucleoside triphosphate diphosphatase: mazG.
Nicotinamide D-ribonucleotide <=> NAD+. ATP + Nicotinamide D-ribonucleotide <=> Diphosphate + NAD+ (R00137, EC 2.7.7.18). Catalysed by nicotinate-nucleotide adenylyltransferase: ACETMP_22650.
Nicotinamide D-ribonucleotide => Nicotinamide-beta-riboside. Nicotinamide D-ribonucleotide + H2O <=> Nicotinamide-beta-riboside + Orthophosphate (R02323, EC 3.1.3.5). Catalysed by 5'/3'-nucleotidase: surE.
